Phenylacetate degradation in Priestia filamentosa

Class: Aromatic compound metabolism. Proteins placed by automatic annotation (unreviewed entries).

Member: phenylacetate--CoA ligase (EC 6.2.1.30). Genes: BEH_11150 (A0A1X7E8T5)
  2-phenylacetate + ATP + CoA = phenylacetyl-CoA + AMP + diphosphate [RHEA:20956]
